A KEGG organism pathway
Organism: Micavibrio aeruginosavorus ARL-13 (Prokaryotes > Bacteria > Bdellovibrionota > Micavibrio)
Genes are placed on KEGG's reference pathway by orthology. The organism may not use every step.

## Reactions
  L-Methionine => S-Adenosyl-L-methionine. Orthophosphate + Diphosphate + S-Adenosyl-L-methionine <=> ATP + L-Methionine + H2O (R00177, EC 2.5.1.6). Catalysed by S-adenosylmethionine synthetase: metK (MICA_1118).
  cis-beta-D-Glucosyl-2-hydroxycinnamate => cis-2-Hydroxycinnamate. cis-beta-D-Glucosyl-2-hydroxycinnamate + H2O <=> cis-2-Hydroxycinnamate + D-Glucose (R04998, EC 3.2.1.21). Catalysed by beta-glucosidase: MICA_2004.
  3-Dehydroshikimate => 3,5-Dehydroshikimate. 3-Dehydroshikimate + NADP+ <=> 3,5-Dehydroshikimate + NADPH + H+ (R12885, EC 1.1.1.25). Catalysed by shikimate dehydrogenase: aroE (MICA_2474).

Name of this pathway: Biosynthesis of various plant secondary metabolites - Micavibrio aeruginosavorus ARL-13
KEGG pathway mai00999
Class: Metabolism > Biosynthesis of other secondary metabolites
